Iron-sulfur cluster biosynthesis in Thalassotalea mangrovi

Class: Cofactor biosynthesis. Proteins placed by automatic annotation (unreviewed entries).

Member: cysteine desulfurase (EC 2.8.1.7). Genes: iscS (E8M12_11520, A0A4V6WMJ7)
  (sulfur carrier)-H + L-cysteine = (sulfur carrier)-SH + L-alanine [RHEA:43892]
